Organism: Usitatibacter rugosus. Proteins placed by automatic annotation (unreviewed entries).

Member: 3-hydroxyisobutyrate dehydrogenase (EC 1.1.1.31). Genes: mmsB (DSM104443_01890, A0A6M4GU34)
  3-hydroxy-2-methylpropanoate + NAD(+) = 2-methyl-3-oxopropanoate + NADH + H(+) [RHEA:17681]

Pathway: L-valine degradation (amino-acid degradation) in Usitatibacter rugosus.
